Organism: Beta vulgaris subsp. vulgaris
Source: MapMan bin assignment (MapMan store resource 534)

Subunit A (1):
bv_012480_pxer

Subunit B (1):
bv_004710_rxos

Subunit C (2):
bv_024040_cayc, bv2_041560_pgoi

MapMan bin: Cell division > DNA replication > maturation > ribonuclease H2 complex
Identifier: 13.1.4.1
Parent bin: Cell division > DNA replication > maturation
Child terms with annotated genes: Cell division > DNA replication > maturation > ribonuclease H2 complex > subunit A (1); Cell division > DNA replication > maturation > ribonuclease H2 complex > subunit B (1); Cell division > DNA replication > maturation > ribonuclease H2 complex > subunit C (2)
